Organism: Streptococcus merionis. Proteins placed by automatic annotation (unreviewed entries).

Sub-pathway: phosphatidylglycerol from CDP-diacylglycerol
Step 1 of 2: CDP-diacylglycerol--glycerol-3-phosphate 1-phosphatidyltransferase (EC 2.7.8.5). Genes: pgsA_2 (SAMEA4412692_01822, A0A239SZP5)
  a CDP-1,2-diacyl-sn-glycerol + sn-glycerol 3-phosphate = a 1,2-diacyl-sn-glycero-3-phospho-(1'-sn-glycero-3'-phosphate) + CMP + H(+) [RHEA:12593]

Pathway: phosphatidylglycerol biosynthesis (phospholipid metabolism) in Streptococcus merionis.
